N-acetylneuraminate degradation in Nitratireductor basaltis

Class: Amino-sugar metabolism. Proteins placed by automatic annotation (unreviewed entries).

Sub-pathway: D-fructose 6-phosphate from N-acetylneuraminate
Step 5 of 5: glucosamine-6-phosphate deaminase (EC 3.5.99.6). Genes: nagB (EL18_00323, A0A084U8M2)
  alpha-D-glucosamine 6-phosphate + H2O = beta-D-fructose 6-phosphate + NH4(+) [RHEA:12172]
